Organism: Paraburkholderia pallida. Proteins placed by automatic annotation (unreviewed entries).

Member: phenylacetate--CoA ligase (EC 6.2.1.30). Genes: paaF (E1956_04990, A0A4P7CQU1)
  2-phenylacetate + ATP + CoA = phenylacetyl-CoA + AMP + diphosphate [RHEA:20956]

Pathway: phenylacetate degradation (aromatic compound metabolism) in Paraburkholderia pallida.
